# Riboflavin metabolism - Shewanella piezotolerans
KEGG pathway swp00740
Organism: Shewanella piezotolerans (Prokaryotes > Bacteria > other Gammaproteobacteria > Shewanella)
Projected from a reference pathway through KEGG orthologs, so not all of it need apply to this organism.
Class: Metabolism > Metabolism of cofactors and vitamins

Riboflavin biosynthesis, plants and bacteria, GTP => riboflavin/FMN/FAD (module M00125, complete in this genome):
(1) GTP => 2,5-Diamino-6-(5-phospho-D-ribosylamino)pyrimidin-4(3H)-one. GTP + 4 H2O <=> Formate + 2,5-Diamino-6-(5-phospho-D-ribosylamino)pyrimidin-4(3H)-one + 2 Orthophosphate (R00425, EC 3.5.4.25). Catalysed by GTP cyclohydrolase II: swp_3162; 3,4-dihydroxy 2-butanone 4-phosphate synthase / GTP cyclohydrolase II: swp_1341.
(2) 2,5-Diamino-6-(5-phospho-D-ribosylamino)pyrimidin-4(3H)-one => 5-Amino-6-(5'-phosphoribosylamino)uracil. 2,5-Diamino-6-(5-phospho-D-ribosylamino)pyrimidin-4(3H)-one + H2O <=> 5-Amino-6-(5'-phosphoribosylamino)uracil + Ammonia (R03459, EC 3.5.4.26). Catalysed by diaminohydroxyphosphoribosylaminopyrimidine deaminase / 5-amino-6-(5-phosphoribosylamino)uracil reductase: swp_1339.
(3) 5-Amino-6-(5'-phosphoribosylamino)uracil => 5-Amino-6-(5'-phospho-D-ribitylamino)uracil. 5-Amino-6-(5'-phospho-D-ribitylamino)uracil + NADP+ <=> 5-Amino-6-(5'-phosphoribosylamino)uracil + NADPH + H+ (R03458, EC 1.1.1.193). Catalysed by diaminohydroxyphosphoribosylaminopyrimidine deaminase / 5-amino-6-(5-phosphoribosylamino)uracil reductase: swp_1339.
(4) 5-Amino-6-(5'-phospho-D-ribitylamino)uracil => 5-Amino-6-(1-D-ribitylamino)uracil. 5-Amino-6-(5'-phospho-D-ribitylamino)uracil + H2O <=> 5-Amino-6-(1-D-ribitylamino)uracil + Orthophosphate (R07280, EC 3.1.3.104). Catalysed by FMN hydrolase / 5-amino-6-(5-phospho-D-ribitylamino)uracil phosphatase: swp_0411.
(5) New starting compound: D-Ribulose 5-phosphate => L-3,4-Dihydroxybutan-2-one 4-phosphate. D-Ribulose 5-phosphate <=> L-3,4-Dihydroxybutan-2-one 4-phosphate + Formate (R07281, EC 4.1.99.12). Catalysed by 3,4-dihydroxy 2-butanone 4-phosphate synthase: swp_0169; 3,4-dihydroxy 2-butanone 4-phosphate synthase / GTP cyclohydrolase II: swp_1341.
(6) 5-Amino-6-(1-D-ribitylamino)uracil + L-3,4-Dihydroxybutan-2-one 4-phosphate => 6,7-Dimethyl-8-(D-ribityl)lumazine. 5-Amino-6-(1-D-ribitylamino)uracil + L-3,4-Dihydroxybutan-2-one 4-phosphate <=> 6,7-Dimethyl-8-(D-ribityl)lumazine + 2 H2O + Orthophosphate (R04457, EC 2.5.1.78). Catalysed by 6,7-dimethyl-8-ribityllumazine synthase: swp_1342.
(7) 6,7-Dimethyl-8-(D-ribityl)lumazine => Riboflavin. 2 6,7-Dimethyl-8-(D-ribityl)lumazine <=> Riboflavin + 5-Amino-6-(1-D-ribitylamino)uracil (R00066, EC 2.5.1.9). Catalysed by riboflavin synthase: swp_1340, swp_2458.
(8) Riboflavin => FMN. ATP + Riboflavin <=> ADP + FMN (R00549, EC 2.7.1.26). Catalysed by riboflavin kinase / FMN adenylyltransferase: swp_3730.
(9) FMN => FAD. ATP + FMN <=> Diphosphate + FAD (R00161, EC 2.7.7.2). Catalysed by riboflavin kinase / FMN adenylyltransferase: swp_3730.

Further reactions:
* FMN => Riboflavin. FMN + H2O <=> Riboflavin + Orthophosphate (R00548, EC 3.1.3.102). Catalysed by FMN hydrolase / 5-amino-6-(5-phospho-D-ribitylamino)uracil phosphatase: swp_0411.
* Riboflavin => Reduced riboflavin. Reduced riboflavin + NADP+ <=> Riboflavin + NADPH + H+ (R05707, EC 1.5.1.41). Catalysed by NAD(P)H-flavin reductase: swp_4642.
* FMN => Reduced FMN. Reduced FMN + NAD+ <=> FMN + NADH + H+ (R05705, EC 1.5.1.41). Catalysed by NAD(P)H-flavin reductase: swp_4642.
* Reduced FMN => Dimethylbenzimidazole. Reduced FMN + Oxygen <=> Dimethylbenzimidazole + D-Erythrose 4-phosphate + H2O (R09083, EC 1.13.11.79). Catalysed by 5,6-dimethylbenzimidazole synthase: swp_4403.
* Dimethylallyl phosphate + Reduced FMN => Prenylated FMNH2. Dimethylallyl phosphate + Reduced FMN <=> Prenylated FMNH2 + Orthophosphate (R11225, EC 2.5.1.129). Catalysed by flavin prenyltransferase: swp_4398.
* FMN => Reduced FMN. Reduced FMN + NADP+ <=> FMN + NADPH + H+ (R05706, EC 1.5.1.38). Catalysed by FMN reductase (NADPH): swp_1418.
* Riboflavin => Reduced riboflavin. Reduced riboflavin + NAD+ <=> Riboflavin + NADH + H+ (R09750, EC 1.5.1.41). Catalysed by NAD(P)H-flavin reductase: swp_4642.
* Dimethylallyl diphosphate => Dimethylallyl phosphate. Dimethylallyl diphosphate + H2O <=> Dimethylallyl phosphate + Orthophosphate (R12896, EC 3.6.1.-). Catalysed by ADP-ribose diphosphatase: swp_0764; phosphatase NudJ: swp_1865.

Modules complete in this genome:
* Riboflavin biosynthesis, plants and bacteria, GTP => riboflavin/FMN/FAD (M00125)
